Organism: Oryza nivara. Proteins placed by automatic annotation (unreviewed entries).

Other members. Genes: ONIVA01G04720 (A0A0E0FGR6), ONIVA01G43340 (A0A0E0FW76), ONIVA01G43580 (A0A0E0FWA6), ONIVA01G46130 (A0A0E0FX97), ONIVA02G16420 (A0A0E0G5Z1), ONIVA02G24240 (A0A0E0G8V5), ONIVA02G26860 (A0A0E0G9W0), ONIVA02G36930 (A0A0E0GDP1), ONIVA03G01920 (A0A0E0GG84), ONIVA03G30220 (A0A0E0GRM2), ONIVA05G04910 (A0A0E0HA30), ONIVA08G23150 (A0A0E0IEH3), ONIVA10G03970 (A0A0E0IQ54), ONIVA11G03220 (A0A0E0IYA3), ONIVA12G13090 (A0A0E0JAM9), ONIVA12G16490 (A0A0E0JBZ0)

Pathway: glycosylphosphatidylinositol-anchor biosynthesis (glycolipid biosynthesis) in Oryza nivara.
